Siroheme biosynthesis in Marinifilum flexuosum

Class: Porphyrin-containing compound metabolism. Proteins placed by automatic annotation (unreviewed entries).

Sub-pathway: sirohydrochlorin from precorrin-2
Step 1 of 1: precorrin-2 dehydrogenase (EC 1.3.1.76). Genes: BXY64_1043 (A0A419X8V1)
  precorrin-2 + NAD(+) = sirohydrochlorin + NADH + 2 H(+) [RHEA:15613]
